Pathway: Pentose phosphate pathway - Muscardinus avellanarius (hazel dormouse)
KEGG pathway mave00030
Organism: Muscardinus avellanarius (hazel dormouse)
The steps and any description are KEGG's general ones. This genome's genes are matched to them by orthology.
Only part of this genome's gene assignments is listed here.
Class: Metabolism > Carbohydrate metabolism

The pentose phosphate pathway is a process of glucose turnover that produces NADPH as reducing equivalents and pentoses as essential parts of nucleotides. There are two different phases in the pathway. One is irreversible oxidative phase in which glucose-6P is converted to ribulose-5P by oxidative decarboxylation, and NADPH is generated. The other is reversible non-oxidative phase in which phosphorylated sugars are interconverted to generate xylulose-5P, ribulose-5P, and ribose-5P. Phosphoribosyl pyrophosphate (PRPP) formed from ribose-5P is an activated compound used in the biosynthesis of histidine and purine/pyrimidine nucleotides. This pathway map also shows the Entner-Doudoroff pathway where 6-P-gluconate is dehydrated and then cleaved into pyruvate and glyceraldehyde-3P.

## Pentose phosphate pathway, oxidative phase, glucose-6P => ribulose-5P (module M00006, partly present)
Step 1: beta-D-Glucose 6-phosphate => D-Glucono-1,5-lactone 6-phosphate. Reaction R02736 or R10907.
Step 2: D-Glucono-1,5-lactone 6-phosphate => 6-Phospho-D-gluconate. Reaction R02035.
Step 3: 6-Phospho-D-gluconate => D-Ribulose 5-phosphate. 6-Phospho-D-gluconate + NADP+ <=> D-Ribulose 5-phosphate + CO2 + NADPH + H+ (R01528, EC 1.1.1.44). Catalysed by 6-phosphogluconate dehydrogenase: PGD (308260790). Alternatively: 6-Phospho-D-gluconate + NAD+ <=> D-Ribulose 5-phosphate + CO2 + NADH + H+ (R10221, EC 1.1.1.343). Catalysed by 6-phosphogluconate dehydrogenase: PGD.

## Further reactions
* D-Fructose 6-phosphate => D-Fructose 1,6-bisphosphate. ATP + D-Fructose 6-phosphate <=> ADP + D-Fructose 1,6-bisphosphate (R00756, EC 2.7.1.11). Catalysed by 6-phosphofructokinase 1: PFKL (308263115), PFKM (308269817), PFKP (308277780).
* D-Fructose 1,6-bisphosphate <=> D-Glyceraldehyde 3-phosphate. D-Fructose 1,6-bisphosphate <=> Glycerone phosphate + D-Glyceraldehyde 3-phosphate (R01068, EC 4.1.2.13). Catalysed by fructose-bisphosphate aldolase, class I: ALDOA (308269353), ALDOB (308272707), ALDOC (308275849).
* D-Gluconic acid => 6-Phospho-D-gluconate. ATP + D-Gluconic acid <=> ADP + 6-Phospho-D-gluconate (R01737, EC 2.7.1.12). Catalysed by gluconokinase: IDNK (308272256).
* D-Glucono-1,5-lactone => D-Gluconic acid. D-Glucono-1,5-lactone + H2O <=> D-Gluconic acid (R01519, EC 3.1.1.17). Catalysed by gluconolactonase: RGN (308279190).
* alpha-D-Ribose 1-phosphate <=> D-Ribose 5-phosphate (R01057, EC 5.4.2.2). Catalysed by phosphoglucomutase: PGM1 (308260578).
